Organism: Oryza sativa ssp. indica
Source: MapMan bin assignment (PLAZA 5.0)

Genes assigned to this bin (1):
- OsR498G0611853000.01

MapMan bin: Cellular respiration > oxidative phosphorylation > alternative NAD(P)H dehydrogenase activities > type-II NAD(P)H dehydrogenase activities > NAD(P)H dehydrogenase (NDC)
Identifier: 2.4.2.1.3
Parent bin: Cellular respiration > oxidative phosphorylation > alternative NAD(P)H dehydrogenase activities > type-II NAD(P)H dehydrogenase activities
